A KEGG organism pathway
Organism: Paraburkholderia caribensis (Prokaryotes > Bacteria > Betaproteobacteria > Paraburkholderia)
Derived from the reference map by orthology, which does not show that the pathway is active here.

## Reactions
- L-Tryptophan => L-Formylkynurenine. L-Tryptophan + Oxygen <=> L-Formylkynurenine (R00678, EC 1.13.11.11). Catalysed by tryptophan 2,3-dioxygenase: K788_0005983.
- L-Formylkynurenine => L-Kynurenine. L-Formylkynurenine + H2O <=> Formate + L-Kynurenine (R01959, EC 3.5.1.9). Catalysed by arylformamidase: K788_0005981.
- 3-Hydroxy-L-kynurenine => 3-Hydroxyanthranilate. 3-Hydroxy-L-kynurenine + H2O <=> 3-Hydroxyanthranilate + L-Alanine (R02668, EC 3.7.1.3). Catalysed by kynureninase: K788_0005982.
- 3-Hydroxyanthranilate => Cinnavalininate. 2 3-Hydroxyanthranilate + 4 Oxygen <=> Cinnavalininate + 2 Superoxide + 2 Hydrogen peroxide + 2 H+ (R02670, EC 1.11.1.21, 1.11.1.6). Catalysed by catalase: K788_0006345, K788_0007021, K788_0005286, K788_0004591, K788_0001252, K788_0003240, K788_0004835; catalase-peroxidase: K788_0001921.
- Indole-3-acetaldehyde => Indole-3-acetate. Indole-3-acetaldehyde + NAD+ + H2O <=> Indole-3-acetate + NADH + H+ (R02678, EC 1.2.1.3). Catalysed by aldehyde dehydrogenase (NAD+): K788_0002284, K788_0007870, K788_0006283, K788_0004674, K788_0001687, K788_0005153, K788_0001146, K788_0001842, K788_0005927, K788_0006540, K788_0008258, K788_0005291, K788_0005310, K788_0003847.
- (Indol-3-yl)acetamide => Indole-3-acetate. (Indol-3-yl)acetamide + H2O <=> Indole-3-acetate + Ammonia (R03096, EC 3.5.1.4, 3.5.1.-). Catalysed by amidase: K788_0003937, K788_0005132, K788_0000572, K788_0008255, K788_0001362, K788_0008033, K788_0004238, K788_0003198, K788_0000634, K788_0004231, K788_0003140; indoleacetamide hydrolase: K788_0007615.
- 3-Indoleacetonitrile => Indole-3-acetate. 3-Indoleacetonitrile + 2 H2O <=> Indole-3-acetate + Ammonia (R03093, EC 3.5.5.1). Catalysed by nitrilase: K788_0003234, K788_0001181.
- 3-Indoleacetonitrile => (Indol-3-yl)acetamide. (Indol-3-yl)acetamide <=> 3-Indoleacetonitrile + H2O (R04020, EC 4.2.1.84). Catalysed by nitrile hydratase subunit alpha: K788_0005341; nitrile hydratase subunit beta: K788_0005342.
- L-Formylkynurenine => Formylanthranilate. L-Formylkynurenine + H2O <=> Formylanthranilate + L-Alanine (R03936, EC 3.7.1.3). Catalysed by kynureninase: K788_0005982.
- Formylanthranilate => Anthranilate. Formylanthranilate + H2O <=> Formate + Anthranilate (R00988, EC 3.5.1.9). Catalysed by arylformamidase: K788_0005981.
- L-Kynurenine => Anthranilate. L-Kynurenine + H2O <=> Anthranilate + L-Alanine (R00987, EC 3.7.1.3). Catalysed by kynureninase: K788_0005982.
- 2-Oxoadipate => Glutaryl-CoA. 2-Oxoadipate + CoA + NAD+ <=> Glutaryl-CoA + CO2 + NADH + H+ (R01933, EC 1.2.1.-). Catalysed by dihydrolipoyl dehydrogenase: K788_0002417, K788_0007470, K788_0002812; 2-oxoglutarate dehydrogenase E2 component (dihydrolipoamide succinyltransferase): K788_0002416.
- Glutaryl-CoA => Crotonoyl-CoA. Glutaryl-CoA + Electron-transferring flavoprotein <=> Crotonoyl-CoA + Reduced electron-transferring flavoprotein + CO2 (R02488, EC 1.3.8.6). Catalysed by glutaryl-CoA dehydrogenase: K788_0004926.
- Crotonoyl-CoA => (S)-3-Hydroxybutanoyl-CoA. (S)-3-Hydroxybutanoyl-CoA <=> Crotonoyl-CoA + H2O (R03026, EC 4.2.1.17). Catalysed by enoyl-CoA hydratase: K788_0002681.
- Acetoacetyl-CoA => Acetyl-CoA. 2 Acetyl-CoA <=> CoA + Acetoacetyl-CoA (R00238, EC 2.3.1.9). Catalysed by acetyl-CoA C-acetyltransferase: K788_0008145, K788_0004144, K788_0007971, K788_0007977, K788_00022560, K788_0002436.
- 5-Hydroxy-N-formylkynurenine => 5-Hydroxykynurenine. 5-Hydroxy-N-formylkynurenine + H2O <=> 5-Hydroxykynurenine + Formate (R04911, EC 3.5.1.9). Catalysed by arylformamidase: K788_0005981.
- 5-Hydroxyindoleacetaldehyde => 5-Hydroxyindoleacetate. 5-Hydroxyindoleacetaldehyde + NAD+ + H2O <=> 5-Hydroxyindoleacetate + H+ + NADH (R04903, EC 1.2.1.3). Catalysed by aldehyde dehydrogenase (NAD+): K788_0002284, K788_0007870, K788_0006283, K788_0004674, K788_0001687, K788_0005153, K788_0001146, K788_0001842, K788_0005927, K788_0006540, K788_0008258, K788_0005291, K788_0005310, K788_0003847.

The pathway described above: Tryptophan metabolism - Paraburkholderia caribensis
KEGG pathway bcai00380
Class: Metabolism > Amino acid metabolism
